# Lipid metabolism > fatty acid biosynthesis > endoplasmic reticulum-localized fatty acid elongase (FAE) system > fatty acid elongation complex

Organism: Beta vulgaris
Source: MapMan bin assignment (PLAZA 5.0)

Lipid metabolism > fatty acid biosynthesis > endoplasmic reticulum-localized fatty acid elongase (FAE) system > fatty acid elongation complex > 3-ketoacyl-CoA reductase (KCR) (2):
EL10As2g23207 EL10As2g23211

Lipid metabolism > fatty acid biosynthesis > endoplasmic reticulum-localized fatty acid elongase (FAE) system > fatty acid elongation complex > 3-hydroxyacyl-CoA dehydratase (HCD) (1):
EL10Ac6g15209

Lipid metabolism > fatty acid biosynthesis > endoplasmic reticulum-localized fatty acid elongase (FAE) system > fatty acid elongation complex > enoyl-CoA reductase (ECR) (1):
EL10Ac2g04754

Lipid metabolism > fatty acid biosynthesis > endoplasmic reticulum-localized fatty acid elongase (FAE) system > fatty acid elongation complex > condensing enzyme activities (20):
EL10Ac6g14414, EL10Ac2g02572, EL10Ac2g04583, EL10Ac6g13856, EL10Ac2g03476, EL10Ac2g04569, EL10Ac6g13309, EL10Ac3g05761, EL10Ac9g21000, EL10Ac8g18578, EL10Ac1g01613, EL10Ac7g17036, EL10Ac1g00197, EL10Ac1g01726, EL10Ac9g21718, EL10Ac2g02455, EL10Ac6g13226, EL10Ac6g13851, EL10Ac2g03604, EL10Ac7g15943

Identifier: 5.1.6.1
Parent bin: Lipid metabolism > fatty acid biosynthesis > endoplasmic reticulum-localized fatty acid elongase (FAE) system
Child terms with annotated genes: Lipid metabolism > fatty acid biosynthesis > endoplasmic reticulum-localized fatty acid elongase (FAE) system > fatty acid elongation complex > 3-ketoacyl-CoA reductase (KCR) (2); Lipid metabolism > fatty acid biosynthesis > endoplasmic reticulum-localized fatty acid elongase (FAE) system > fatty acid elongation complex > 3-hydroxyacyl-CoA dehydratase (HCD) (1); Lipid metabolism > fatty acid biosynthesis > endoplasmic reticulum-localized fatty acid elongase (FAE) system > fatty acid elongation complex > enoyl-CoA reductase (ECR) (1); Lipid metabolism > fatty acid biosynthesis > endoplasmic reticulum-localized fatty acid elongase (FAE) system > fatty acid elongation complex > condensing enzyme activities (20)
